A KEGG organism pathway
Organism: Coxiella mudrowiae (Prokaryotes > Bacteria > other Gammaproteobacteria > Coxiella)
Genes are placed on KEGG's reference pathway by orthology. The organism may not use every step.

[Interactions and regulation (reference wiring, genes placed by orthology)]
* beta-Lactam antibiotics inhibits pbpA, ftsI and the complex of CleRT_10890 [acrB] + CleRT_10900 [acrA] + CleRT_14840 [tolC].

[Genes]
* CleRT_10900: Acriflavin resistance periplasmic protein [K03585]
* CleRT_10890: Acriflavin resistance plasma membrane protein [K18138]
* CleRT_14840: Type I secretion outer membrane protein [K12340]
* pbpA (CleRT_07680): Cell elongation specific D,D-transpeptidase [K05515; EC 3.4.16.4]
* ftsI (CleRT_14350): Division specific D,D-transpeptidase [K03587; EC 3.4.16.4]

This pathway is beta-Lactam resistance - Coxiella mudrowiae.
KEGG pathway cey01501
Class: Human Diseases > Drug resistance: antimicrobial

The beta-lactam antibiotics are the most widely used group of antibiotics, which exert their effect by interfering with the structural crosslinking of peptidoglycans in bacterial cell walls. Over the past decades, a rapid increase in the number of beta-lactam-resistant clinical isolates is observed. Bacterial resistance to beta-lactam antibiotics can be achieved by any of the following strategies: producing inactivating enzymes called beta-lactamases, altering the beta-lactam targets of penicillin-binding proteins (PBPs), reducing transport of beta-lactams into the periplasmic space via changes in porins, and using the mechanisms for exclusion of beta-lactams by way of efflux pumps. Resistance may result from intrinsic properties of organisms, through gene mutations, and through plasmid- and transposon-specified genes.
